A KEGG organism pathway
Organism: Seonamhaeicola sp. S2-3 (Prokaryotes > Bacteria > Bacteroidota > Seonamhaeicola)
Projected from a reference pathway through KEGG orthologs, so not all of it need apply to this organism.

Reaction sequence 1
Step 1: Acetyl-CoA <=> Acetyl phosphate. Acetyl-CoA + Orthophosphate <=> CoA + Acetyl phosphate (R00230, EC 2.3.1.8). Catalysed by phosphate acetyltransferase: BWZ22_09495.
Step 2: Acetyl phosphate <=> Acetate. ATP + Acetate <=> ADP + Acetyl phosphate (R00315, EC 2.7.2.1). Catalysed by acetate kinase: BWZ22_09490.

Reaction sequence 2 (genes listed for only part of it)
Step 1: Acetyl-CoA => Pyruvate. 2 Reduced ferredoxin + Acetyl-CoA + CO2 + 2 H+ <=> 2 Oxidized ferredoxin + Pyruvate + CoA (R01196, EC 1.2.7.1). Catalysed by pyruvate-ferredoxin/flavodoxin oxidoreductase: BWZ22_06000. Alternatively: Pyruvate + CoA + Oxidized flavodoxin <=> Acetyl-CoA + CO2 + Reduced flavodoxin (R10866, EC 1.2.8.1). Catalysed by pyruvate-ferredoxin/flavodoxin oxidoreductase: BWZ22_06000.
Step 2: Pyruvate => Phosphoenolpyruvate. ATP + Pyruvate + Orthophosphate <=> AMP + Phosphoenolpyruvate + Diphosphate (R00206, EC 2.7.9.1). Catalysed by pyruvate, orthophosphate dikinase: BWZ22_10985.
Step 3: Phosphoenolpyruvate => Oxaloacetate. Reaction R00345. No gene is listed for this step.
* Alternative to steps 2-3: Pyruvate => Oxaloacetate. ATP + Pyruvate + HCO3- <=> ADP + Orthophosphate + Oxaloacetate (R00344, EC 6.4.1.1). Catalysed by pyruvate carboxylase: BWZ22_09210.
Step 4: Oxaloacetate => (S)-Malate. (S)-Malate + NAD+ <=> Oxaloacetate + NADH + H+ (R00342, EC 1.1.1.37). Catalysed by malate dehydrogenase: BWZ22_04410.
Step 5: (S)-Malate <=> Fumarate. (S)-Malate <=> Fumarate + H2O (R01082, EC 4.2.1.2). Catalysed by fumarate hydratase, class II: BWZ22_15025.
Step 6: Fumarate <=> Succinate. Quinone + Succinate <=> Hydroquinone + Fumarate (R02164, EC 1.3.5.1). Catalysed by succinate dehydrogenase flavoprotein subunit: sdhA (BWZ22_05355); succinate dehydrogenase iron-sulfur subunit: BWZ22_05350; succinate dehydrogenase cytochrome b subunit: BWZ22_05360.
Step 7: Succinate => Succinyl-CoA. ATP + Succinate + CoA <=> ADP + Orthophosphate + Succinyl-CoA (R00405, EC 6.2.1.5). Catalysed by succinyl-CoA synthetase alpha subunit: BWZ22_14580; succinyl-CoA synthetase beta subunit: BWZ22_01150.
Step 8: Succinyl-CoA => 2-Oxoglutarate. Reaction R01197. No gene is listed for this step.
Step 9: 2-Oxoglutarate => Isocitrate. Isocitrate + NADP+ <=> 2-Oxoglutarate + CO2 + NADPH + H+ (R00267, EC 1.1.1.42). Catalysed by isocitrate dehydrogenase: BWZ22_00565.
Step 10: Isocitrate => cis-Aconitate. Isocitrate <=> cis-Aconitate + H2O (R01900, EC 4.2.1.3). Catalysed by aconitate hydratase 2 / 2-methylisocitrate dehydratase: BWZ22_00525; aconitate hydratase A / 2-methylisocitrate dehydratase: BWZ22_00510.
Step 11: cis-Aconitate => Citrate. Citrate <=> cis-Aconitate + H2O (R01325, EC 4.2.1.3). Catalysed by aconitate hydratase 2 / 2-methylisocitrate dehydratase: BWZ22_00525; aconitate hydratase A / 2-methylisocitrate dehydratase: BWZ22_00510.
Step 12: Citrate => (3S)-Citryl-CoA. Reaction R01322. No gene is listed for this step.
Step 13: (3S)-Citryl-CoA => Oxaloacetate + Acetyl-CoA. Reaction R00354. No gene is listed for this step.

Further reactions
* Acetyl-CoA => Malonyl-CoA. ATP + Acetyl-CoA + HCO3- <=> ADP + Orthophosphate + Malonyl-CoA (R00742, EC 6.4.1.2). Catalysed by acetyl-CoA carboxylase, biotin carboxylase subunit: BWZ22_06580; acetyl-CoA carboxylase carboxyl transferase subunit alpha: BWZ22_00705; acetyl-CoA carboxylase carboxyl transferase subunit beta: BWZ22_11890; acetyl-CoA carboxylase biotin carboxyl carrier protein: BWZ22_06585.
* (S)-Methylmalonyl-CoA => (R)-Methylmalonyl-CoA. (R)-Methylmalonyl-CoA <=> (S)-Methylmalonyl-CoA (R02765, EC 5.1.99.1). Catalysed by methylmalonyl-CoA/ethylmalonyl-CoA epimerase: BWZ22_06630.
* (R)-Methylmalonyl-CoA <=> Succinyl-CoA (R00833, EC 5.4.99.2). Catalysed by methylmalonyl-CoA mutase: BWZ22_04255.
* Acetoacetyl-CoA => Acetyl-CoA. 2 Acetyl-CoA <=> CoA + Acetoacetyl-CoA (R00238, EC 2.3.1.9). Catalysed by acetyl-CoA C-acetyltransferase: BWZ22_12615.
* 10-Formyltetrahydrofolate => 5,10-Methenyltetrahydrofolate. 5,10-Methenyltetrahydrofolate + H2O <=> 10-Formyltetrahydrofolate + H+ (R01655, EC 3.5.4.9). Catalysed by methylenetetrahydrofolate dehydrogenase (NADP+) / methenyltetrahydrofolate cyclohydrolase: BWZ22_03340.
* 5,10-Methenyltetrahydrofolate => 5,10-Methylenetetrahydrofolate. 5,10-Methylenetetrahydrofolate + NADP+ <=> 5,10-Methenyltetrahydrofolate + NADPH (R01220, EC 1.5.1.5). Catalysed by methylenetetrahydrofolate dehydrogenase (NADP+) / methenyltetrahydrofolate cyclohydrolase: BWZ22_03340.
* 5,10-Methylenetetrahydrofolate => 5-Methyltetrahydrofolate. 5-Methyltetrahydrofolate + NAD+ <=> 5,10-Methylenetetrahydrofolate + NADH + H+ (R07168, EC 1.5.1.54). Catalysed by methylenetetrahydrofolate reductase (NADH): BWZ22_09475.
* Acetate => Acetyl-CoA. ATP + Acetate + CoA <=> AMP + Diphosphate + Acetyl-CoA (R00235, EC 6.2.1.1). Catalysed by acetyl-CoA synthetase: BWZ22_00975.

The pathway described above: Carbon fixation pathways in prokaryotes - Seonamhaeicola sp. S2-3
KEGG pathway seon00720
Class: Metabolism > Energy metabolism

Modules complete in this genome
* Phosphate acetyltransferase-acetate kinase pathway, acetyl-CoA => acetate (M00579)
